A KEGG organism pathway
Organism: Aeromicrobium senzhongii (Prokaryotes > Bacteria > Actinomycetota > Aeromicrobium)
Derived from the reference map by orthology, which does not show that the pathway is active here.

## Genes
  H9L21_04460: Rne/Rng family ribonuclease [K08300; EC 3.1.26.12]
  eno (H9L21_03370): phosphopyruvate hydratase [K01689; EC 4.2.1.11]
  H9L21_09390: polyribonucleotide nucleotidyltransferase [K00962; EC 2.7.7.8]
  H9L21_01435: DEAD/DEAH box helicase [K05592; EC 5.6.2.7]
  H9L21_05430: ATP-dependent DNA helicase RecQ [K03654; EC 5.6.2.4]
  rho (H9L21_10500): transcription termination factor Rho [K03628]
  H9L21_09290: ribonuclease J [K12574; EC 3.1.-.-]
  H9L21_14440: ATP-dependent 6-phosphofructokinase [K00850; EC 2.7.1.11]
  dnaK (H9L21_13895): molecular chaperone DnaK [K04043]
  groL (H9L21_13175): chaperonin GroEL [K04077; EC 5.6.1.7]
  groL (H9L21_03045): chaperonin GroEL [K04077; EC 5.6.1.7]
  H9L21_01330: RNA degradosome polyphosphate kinase [K00937; EC 2.7.4.1]
  H9L21_15255: CCA tRNA nucleotidyltransferase [K00970; EC 2.7.7.19]

The pathway described above: RNA degradation - Aeromicrobium senzhongii
KEGG pathway asez03018
Class: Genetic Information Processing > Folding, sorting and degradation
